Menaquinone biosynthesis in Electrophorus electricus

Class: Quinol/quinone metabolism. Proteins placed by automatic annotation (unreviewed entries).

Member: 4-hydroxybenzoate polyprenyltransferase (EC 2.5.1.39). Genes: UBIAD1 (A0A4W4DWI4)
  menadiol + (2E,6E,10E)-geranylgeranyl diphosphate = menaquinol-4 + diphosphate [RHEA:74083]
  all-trans-decaprenyl diphosphate + 4-hydroxybenzoate = 4-hydroxy-3-(all-trans-decaprenyl)benzoate + diphosphate [RHEA:44564]
